Organism: Vreelandella rituensis. Proteins placed by automatic annotation (unreviewed entries).

Sub-pathway: S-methyl-5-thio-alpha-D-ribose 1-phosphate from S-methyl-5'-thioadenosine (hydrolase route)
Step 1 of 2: adenosylhomocysteine nucleosidase (EC 3.2.2.9); methylthioadenosine nucleosidase (EC 3.2.2.16). Genes: mtnN (DU506_03310, A0A368UAT8)
  S-methyl-5'-thioadenosine + H2O = 5-(methylsulfanyl)-D-ribose + adenine [RHEA:13617]
  5'-deoxyadenosine + H2O = 5-deoxy-D-ribose + adenine [RHEA:29859]
  S-adenosyl-L-homocysteine + H2O = S-(5-deoxy-D-ribos-5-yl)-L-homocysteine + adenine [RHEA:17805]

Pathway: L-methionine biosynthesis via salvage pathway (amino-acid biosynthesis) in Vreelandella rituensis.
